A KEGG organism pathway
Organism: Mus caroli (Ryukyu mouse) (Eukaryotes > Animals > Mammals > Rodents)
Genes are placed on KEGG's reference pathway by orthology. The organism may not use every step.

Interactions and regulation (reference wiring, genes placed by orthology):
Tlr3 activates Ticam1.
Ticam1 activates Traf3.
Traf3 activates the complex of Tbk1 + Ikbke.
The complex of Tbk1 + Ikbke activates Irf7 and Irf3 by phosphorylation.
Irf7 indirectly activates Irf7 and the complex of Irf7 + Irf3.
Irf7 induces expression of 110293074 [IFNA] group (110293074 [IFNA], 110288626 [IFNA], 110288627 [IFNA], 110288628 [IFNA], 110292605 [IFNA], 110293011 [IFNA], 110293017 [IFNA], 110293025 [IFNA], 110292939 [IFNA], 110292945 [IFNA], 110292969 [IFNA], 110292975 [IFNA], 110292981 [IFNA]).
The complex of Irf7 + Irf3 activates Ep300/Crebbp.
Ep300/Crebbp induces expression of Ifnb1.
Irf3 indirectly activates Irf3.
Irf3 activates Ep300/Crebbp.
Ifnb1 group (Ifnb1, 110293074 [IFNA], 110288626 [IFNA], 110288627 [IFNA], 110288628 [IFNA], 110292605 [IFNA], 110293011 [IFNA], 110293017 [IFNA], 110293025 [IFNA], 110292939 [IFNA], 110292945 [IFNA], 110292969 [IFNA], 110292975 [IFNA], 110292981 [IFNA]) activates Ifnar1/Ifnar2.
Ifnar1/Ifnar2 activates Jak1 and Tyk2.
Jak1 activates the complex of Stat2 + Stat1.
The complex of Stat2 + Stat1 binds Irf9.
Irf9 induces expression of Irf7 and Eif2ak2.
Tyk2 activates the complex of Stat2 + Stat1.
Fas activates Fadd.
Fadd activates Casp8.
Mapk13 group (Mapk13, Mapk12, Mapk11, Mapk14) binds Map2k6 and Mapkapk2.
Mapkapk2 inhibits Zfp36 by phosphorylation.
Zfp36 indirectly activates Il6 and Csf2.
Map2k6 binds Mapkapk2.
Mapk13 group activates Mapkapk2 by phosphorylation.
Tnfrsf1a activates Tradd.
Tradd activates Traf2.
Traf2 activates Chuk/Ikbkb/Ikbkg.
Chuk/Ikbkb/Ikbkg phosphorylates Nfkbia.
Bak1 indirectly activates Cycs/110303728 [CYC]/110309371 [CYC].
Cycs/110303728 [CYC]/110309371 [CYC] indirectly activates Bax.
Cycs/110303728 [CYC]/110309371 [CYC] activates Casp9.
Casp9 activates Casp3.
Nfkb1/Rela dissociates from Nfkbia.
The complex of Atg14 + Pik3c3 + Becn1 activates Map1lc3b/Map1lc3a.
Atg3 activates Map1lc3b/Map1lc3a.
Tp53 induces expression of Cdkn1a.
Cdkn1a inhibits Cdk4/Cdk6.
Cdk4/Cdk6 phosphorylates Rb1.
Rb1 dissociates from E2f1/E2f2/E2f3.
Gnb1 group (Gnb1, Gnb2, Gnb3, Gnb4, Gnb5, Gng2, Gng3, Gng4, Gng5, Gng7, Gng8, Gng10, Gng11, Gng14, Gng12, Gng13, Gngt1, Gngt2) activates Pik3cg/Pik3r5/Pik3r6 and Hras/Kras/Nras.
Hras/Kras/Nras activates Raf1.
Raf1 activates Map2k1/Map2k2 by phosphorylation.
Map2k1/Map2k2 activates Mapk3/Mapk1 by phosphorylation.
Mapk3/Mapk1 activates Hif1a and Fos/Jun by phosphorylation.
Hif1a induces expression of Vegfa, 110294442 [CXCL1_2_3]/110294443 [CXCL1_2_3]/110295209 [CXCL1_2_3] and Fgf2.
Fos/Jun induces expression of Pdgfb, Vegfa, Angpt2, 110294442 [CXCL1_2_3]/110294443 [CXCL1_2_3]/110295209 [CXCL1_2_3] and Fgf2.
Pik3cg/Pik3r5/Pik3r6 indirectly activates Prex1.
Prex1 activates Rac1.
Rac1 indirectly activates Mapk10/Mapk8/Mapk9.
Mapk10/Mapk8/Mapk9 activates Nfkb1/Rela.
Nfkb1/Rela induces expression of Il6, 110294442 [CXCL1_2_3]/110294443 [CXCL1_2_3]/110295209 [CXCL1_2_3] and Fgf2.
Syk activates Hras/Kras/Nras, Pik3ca group (Pik3ca, Pik3cd, Pik3cb, Pik3r1, Pik3r2, Pik3r3) and Plcg2.
Pik3ca group activates Phosphatidylinositol-3,4,5-trisphosphate.
Phosphatidylinositol-3,4,5-trisphosphate activates Akt2/Akt3/Akt1.
Akt2/Akt3/Akt1 indirectly activates Mtor.
Akt2/Akt3/Akt1 activates Chuk/Ikbkb/Ikbkg by phosphorylation.
Nfkbia dissociates from Nfkb1/Rela.
Plcg2 activates D-myo-Inositol 1,4,5-trisphosphate and Diacylglycerol.
D-myo-Inositol 1,4,5-trisphosphate activates Itpr1/Itpr2/Itpr3.
Itpr1/Itpr2/Itpr3 activates Calcium cation.
Calcium cation activates Calml3 group (Calml3, Calm1, Calml4, Calm3, Calm2, 110286675 [CALM], 110308601 [CALM], 110286582 [CALM], 110294847 [CALM]).
Calml3 group binds Ppp3cb group (Ppp3cb, Ppp3cc, Ppp3ca, Ppp3r1, Ppp3r2).
Ppp3cb group activates Nfatc1 group (Nfatc1, Nfatc2, Nfatc3, Nfatc4) by dephosphorylation.
Nfatc1 group induces expression of Rcan1, 110294442 [CXCL1_2_3]/110294443 [CXCL1_2_3]/110295209 [CXCL1_2_3] and Fgf2.
Plcg1 activates D-myo-Inositol 1,4,5-trisphosphate and Diacylglycerol.
Map2k4/Map2k7 activates Mapk10/Mapk8/Mapk9.
Mapk10/Mapk8/Mapk9 activates Fos/Jun by phosphorylation.
Il6st activates Jak2.
Jak2 activates Stat3.
Gsk3b inhibits Ctnnb1 by phosphorylation.
Ctnnb1 activates Tcf7 group (Tcf7, Tcf7l1, Tcf7l2, Lef1).
Tcf7 group induces expression of Jun, Creb1, Ccnd1 and Myc.

Genes:
C3 (110312494): complement C3 [K03990]
Tlr3 (110300361): toll-like receptor 3 [K05401]
Ticam1 (110283813): TIR domain-containing adapter molecule 1 [K05842]
Traf3 (110306954): TNF receptor-associated factor 3 [K03174]
Ikbke (110301565): inhibitor of nuclear factor kappa-B kinase subunit epsilon isoform X1 [K07211; EC 2.7.11.10]
Tbk1 (110303265): serine/threonine-protein kinase TBK1 [K05410; EC 2.7.11.10]
Irf7 (110297922): interferon regulatory factor 7 isoform X1 [K09447]
110293074: interferon alpha [K05414]
110288626: interferon alpha [K05414]
110288627: interferon alpha [K05414]
110288628: interferon alpha [K05414]
110292605: interferon alpha [K05414]
110293011: interferon alpha [K05414]
110293017: interferon alpha [K05414]
110293025: interferon alpha [K05414]
110292939: interferon alpha [K05414]
110292945: interferon alpha [K05414]
110292969: interferon alpha [K05414]
110292975: interferon alpha [K05414]
110292981: interferon alpha [K05414]
Irf3 (110298322): interferon regulatory factor 3 [K05411]
Ep300 (110310313): LOW QUALITY PROTEIN: histone acetyltransferase p300 [K04498; EC 2.3.1.48]
Crebbp (110311224): CREB-binding protein isoform X1 [K04498; EC 2.3.1.48]
Ifnb1 (110293791): interferon beta [K05415]
Ifnar1 (110311756): interferon alpha/beta receptor 1 [K05130]
Ifnar2 (110311924): interferon alpha/beta receptor 2 isoform X2 [K05131]
Jak1 (110292243): tyrosine-protein kinase JAK1 [K11217; EC 2.7.10.2]
Tyk2 (110302481): non-receptor tyrosine-protein kinase TYK2 [K11219; EC 2.7.10.2]
Stat1 (110304843): signal transducer and activator of transcription 1-alpha/beta isoform X1 [K11220]
Stat2 (110302854): signal transducer and activator of transcription 2 isoform X1 [K11221]
Irf9 (110309049): LOW QUALITY PROTEIN: interferon regulatory factor 9 [K04693]
Eif2ak2 (110312307): interferon-induced, double-stranded RNA-activated protein kinase [K16195; EC 2.7.11.1]
Mapk13 (110312562): mitogen-activated protein kinase 13 [K04441; EC 2.7.11.24]
Mapk12 (110310902): mitogen-activated protein kinase 12 [K04441; EC 2.7.11.24]
Mapk11 (110310903): mitogen-activated protein kinase 11 isoform X2 [K04441; EC 2.7.11.24]
Mapk14 (110312437): mitogen-activated protein kinase 14 isoform X1 [K04441; EC 2.7.11.24]
Mapkapk2 (110294905): MAP kinase-activated protein kinase 2 isoform X1 [K04443; EC 2.7.11.1]
Map2k6 (110304684): dual specificity mitogen-activated protein kinase kinase 6 isoform X1 [K04433; EC 2.7.12.2]
Zfp36 (110298302): mRNA decay activator protein ZFP36 [K15308]
Il6 (110295330): interleukin-6 [K05405]
Csf2 (110305989): granulocyte-macrophage colony-stimulating factor [K05427]
Ccr3 (110302271): C-C chemokine receptor type 3 [K04178]
110302023: C-C chemokine receptor type 5 [K04180]
110302114: C-C chemokine receptor type 1 [K04176]
110302544: C-C chemokine receptor 1-like protein 1 [K04176]
Ccr4 (110302548): C-C chemokine receptor type 4 [K04179]
Ccr8 (110302581): C-C chemokine receptor type 8 [K04183]
Fas (110285655): tumor necrosis factor receptor superfamily member 6 isoform X1 [K04390]
Fadd (110298222): FAS-associated death domain protein [K02373]
Casp8 (110291975): caspase-8 [K04398; EC 3.4.22.61]
Bax (110297919): apoptosis regulator BAX isoform X1 [K02159]
Bak1 (110283660): bcl-2 homologous antagonist/killer [K14021]
110303728: cytochrome c [K08738]
110309371: cytochrome c [K08738]
Cycs (110296815): cytochrome c [K08738]
Casp9 (110293440): caspase-9 [K04399; EC 3.4.22.62]
Casp3 (110299851): caspase-3 [K02187; EC 3.4.22.56]
Tnfrsf1a (110296205): tumor necrosis factor receptor superfamily member 1A [K03158]
Tradd (110300541): tumor necrosis factor receptor type 1-associated DEATH domain protein [K03171]
Traf2 (110289986): TNF receptor-associated factor 2 isoform X1 [K03173; EC 2.3.2.27]
Chuk (110285285): inhibitor of nuclear factor kappa-B kinase subunit alpha isoform X1 [K04467; EC 2.7.11.10]
Ikbkb (110300158): inhibitor of nuclear factor kappa-B kinase subunit beta [K07209; EC 2.7.11.10]
Ikbkg (110287188): NF-kappa-B essential modulator isoform X4 [K07210]
Nfkbia (110306864): NF-kappa-B inhibitor alpha [K04734]
Nfkb1 (110291231): nuclear factor NF-kappa-B p105 subunit isoform X1 [K02580]
Rela (110285703): transcription factor p65 [K04735]
Tp53 (110305297): cellular tumor antigen p53 isoform X1 [K04451]
Cdkn1a (110283679): cyclin-dependent kinase inhibitor 1 [K06625]
Cdk4 (110303132): cyclin-dependent kinase 4 isoform X1 [K02089; EC 2.7.11.22]
Cdk6 (110294345): cyclin-dependent kinase 6 [K02091; EC 2.7.11.22]
Rb1 (110309179): retinoblastoma-associated protein [K06618]
E2f1 (110289983): transcription factor E2F1 [K17454]
E2f2 (110293508): transcription factor E2F2 isoform X1 [K09389]
E2f3 (110308034): transcription factor E2F3 isoform X1 [K06620]
110287975: class I histocompatibility antigen, Gogo-A*0501 alpha chain-like isoform X1 [K06751]
110312557: H-2 class I histocompatibility antigen, Q10 alpha chain-like isoform X1 [K06751]
110283877: H-2 class I histocompatibility antigen, Q10 alpha chain-like [K06751]
110288427: LOW QUALITY PROTEIN: H-2 class I histocompatibility antigen, K-B alpha chain-like [K06751]
110288489: H-2 class I histocompatibility antigen, D-K alpha chain-like [K06751]
110288539: LOW QUALITY PROTEIN: H-2 class I histocompatibility antigen, Q10 alpha chain-like [K06751]
110312198: H-2 class I histocompatibility antigen, L-D alpha chain-like isoform X4 [K06751]
110312199: H-2 class I histocompatibility antigen, D-B alpha chain-like isoform X1 [K06751]
110312200: H-2 class I histocompatibility antigen, D-37 alpha chain [K06751]
110312202: H-2 class I histocompatibility antigen, alpha chain-like isoform X1 [K06751]
110312220: H-2 class I histocompatibility antigen, Q10 alpha chain-like [K06751]
110312221: LOW QUALITY PROTEIN: H-2 class I histocompatibility antigen, Q10 alpha chain-like [K06751]
110312222: H-2 class I histocompatibility antigen, TLA(B) alpha chain-like [K06751]
110287620: H-2 class I histocompatibility antigen, D-B alpha chain isoform X1 [K06751]
110287649: H-2 class I histocompatibility antigen, D-K alpha chain-like [K06751]
110287664: HLA class I histocompatibility antigen, A-25 alpha chain-like isoform X1 [K06751]
110289160: H-2 class I histocompatibility antigen, K-K alpha chain-like [K06751]
110288607: HLA class I histocompatibility antigen, A-32 alpha chain-like [K06751]
110288635: H-2 class I histocompatibility antigen, Q7 alpha chain-like isoform X1 [K06751]
110283629: H-2 class I histocompatibility antigen, TLA(B) alpha chain isoform X1 [K06751]
110283630: H-2 class I histocompatibility antigen, D-K alpha chain-like isoform X1 [K06751]
110288692: H-2 class I histocompatibility antigen, Q7 alpha chain-like [K06751]
110283690: class I histocompatibility antigen, Non-RT1.A alpha-1 chain-like isoform X3 [K06751]
110283724: H-2 class I histocompatibility antigen, Q7 alpha chain-like [K06751]
110283726: HLA class I histocompatibility antigen, A-25 alpha chain-like isoform X1 [K06751]
110283727: HLA class I histocompatibility antigen, A-24 alpha chain-like isoform X1 [K06751]
110283728: HLA class I histocompatibility antigen, B-15 alpha chain-like isoform X1 [K06751]
110283729: HLA class I histocompatibility antigen, A-25 alpha chain-like isoform X1 [K06751]
110283730: HLA class I histocompatibility antigen, A-24 alpha chain-like isoform X1 [K06751]
110312399: H-2 class I histocompatibility antigen, Q9 alpha chain-like [K06751]
110312424: H-2 class I histocompatibility antigen, D-B alpha chain-like isoform X2 [K06751]
110288817: HLA class I histocompatibility antigen, A-25 alpha chain-like isoform X1 [K06751]
Ifngr1 (110303040): interferon gamma receptor 1 [K05132]
Icam1 (110301325): intercellular adhesion molecule 1 [K06490]
Cd86 (110311303): T-lymphocyte activation antigen CD86 isoform X1 [K05413]
Uba52 (110299956): ubiquitin-60S ribosomal protein L40 [K02927]
Ubb (110304504): ubiquitin-like [K02927]
110293569: ubiquitin-like [K02977]
Rps27a (110305141): ubiquitin-40S ribosomal protein S27a [K02977]
Becn1 (110304706): beclin-1 isoform X1 [K08334]
Atg14 (110309163): beclin 1-associated autophagy-related key regulator [K17889]
Pik3c3 (110284734): phosphatidylinositol 3-kinase catalytic subunit type 3 isoform X1 [K00914; EC 2.7.1.137]
Atg3 (110311422): ubiquitin-like-conjugating enzyme ATG3 [K08343]
Map1lc3b (110299884): microtubule-associated proteins 1A/1B light chain 3B [K10435]
Map1lc3a (110308937): microtubule-associated proteins 1A/1B light chain 3A [K10435]
Gnb1 (110292306): guanine nucleotide-binding protein G(I)/G(S)/G(T) subunit beta-1 [K04536]
Gnb2 (110294718): guanine nucleotide-binding protein G(I)/G(S)/G(T) subunit beta-2 [K04537]
Gnb3 (110295995): guanine nucleotide-binding protein G(I)/G(S)/G(T) subunit beta-3 [K07825]
Gnb4 (110290992): guanine nucleotide-binding protein subunit beta-4 isoform X1 [K04538]
Gnb5 (110301552): guanine nucleotide-binding protein subunit beta-5 [K04539]
Gng2 (110309306): guanine nucleotide-binding protein G(I)/G(S)/G(O) subunit gamma-2 [K07826]
Gng3 (110285794): guanine nucleotide-binding protein G(I)/G(S)/G(O) subunit gamma-3 [K04540]
Gng4 (110308267): guanine nucleotide-binding protein G(I)/G(S)/G(O) subunit gamma-4 [K04541]
Gng5 (110291468): guanine nucleotide-binding protein G(I)/G(S)/G(O) subunit gamma-5 [K04542]
Gng7 (110303682): guanine nucleotide-binding protein G(I)/G(S)/G(O) subunit gamma-7 [K04543]
Gng8 (110299246): guanine nucleotide-binding protein G(I)/G(S)/G(O) subunit gamma-8 [K04544]
Gng10 (110292758): guanine nucleotide-binding protein G(I)/G(S)/G(O) subunit gamma-10 [K04545]
Gng11 (110296688): guanine nucleotide-binding protein G(I)/G(S)/G(O) subunit gamma-11 [K04546]
Gng14 (110300627): putative guanine nucleotide-binding protein G(I)/G(S)/G(O) subunit gamma-14 [K04347]
Gng12 (110296551): guanine nucleotide-binding protein G(I)/G(S)/G(O) subunit gamma-12 [K04347]
Gng13 (110283696): guanine nucleotide-binding protein G(I)/G(S)/G(O) subunit gamma-13 [K04547]
Gngt1 (110296864): guanine nucleotide-binding protein G(T) subunit gamma-T1 [K04548]
Gngt2 (110305185): guanine nucleotide-binding protein G(I)/G(S)/G(O) subunit gamma-T2 [K04549]
Hras (110297313): GTPase HRas isoform X2 [K02833]
Kras (110296194): GTPase KRas isoform X1 [K07827]
Nras (110290873): GTPase NRas [K07828]
Raf1 (110296919): RAF proto-oncogene serine/threonine-protein kinase isoform X1 [K04366; EC 2.7.11.1]
Map2k1 (110301502): dual specificity mitogen-activated protein kinase kinase 1 [K04368; EC 2.7.12.2]
Map2k2 (110303196): dual specificity mitogen-activated protein kinase kinase 2 isoform X1 [K04369; EC 2.7.12.2]
Mapk3 (110297836): mitogen-activated protein kinase 3 [K04371; EC 2.7.11.24]
Mapk1 (110311382): mitogen-activated protein kinase 1 [K04371; EC 2.7.11.24]
Hif1a (110306746): hypoxia-inducible factor 1-alpha isoform X5 [K08268]
Jun (110292423): transcription factor AP-1 [K04448]
Fos (110307063): proto-oncogene c-Fos [K04379]
Pik3cg (110306848): phosphatidylinositol 4,5-bisphosphate 3-kinase catalytic subunit gamma isoform [K21289; EC 2.7.1.153]
Pik3r5 (110305901): phosphoinositide 3-kinase regulatory subunit 5 [K21290]
Pik3r6 (110304507): phosphoinositide 3-kinase regulatory subunit 6 isoform X1 [K21290]
Pik3ca (110290798): phosphatidylinositol 4,5-bisphosphate 3-kinase catalytic subunit alpha isoform [K00922; EC 2.7.1.153]
Pik3cd (110292183): phosphatidylinositol 4,5-bisphosphate 3-kinase catalytic subunit delta isoform isoform X1 [K00922; EC 2.7.1.153]
Pik3cb (110301355): phosphatidylinositol 4,5-bisphosphate 3-kinase catalytic subunit beta isoform [K00922; EC 2.7.1.153]
Pik3r1 (110308009): phosphatidylinositol 3-kinase regulatory subunit alpha isoform X1 [K02649]
Pik3r2 (110299855): phosphatidylinositol 3-kinase regulatory subunit beta isoform X1 [K02649]
Pik3r3 (110292624): phosphatidylinositol 3-kinase regulatory subunit gamma [K02649]
Akt2 (110297609): RAC-beta serine/threonine-protein kinase [K04456; EC 2.7.11.1]
Akt3 (110294471): RAC-gamma serine/threonine-protein kinase isoform X1 [K04456; EC 2.7.11.1]
Akt1 (110307022): RAC-alpha serine/threonine-protein kinase isoform X1 [K04456; EC 2.7.11.1]
Mtor (110292680): serine/threonine-protein kinase mTOR [K07203; EC 2.7.11.1]
Prex1 (110312512): phosphatidylinositol 3,4,5-trisphosphate-dependent Rac exchanger 1 protein isoform X1 [K12365]
Rac1 (110293965): ras-related C3 botulinum toxin substrate 1 [K04392]
Mapk10 (110294148): mitogen-activated protein kinase 10 isoform X1 [K04440; EC 2.7.11.24]
Mapk8 (110308920): mitogen-activated protein kinase 8 isoform X1 [K04440; EC 2.7.11.24]
Mapk9 (110304169): mitogen-activated protein kinase 9 isoform X1 [K04440; EC 2.7.11.24]
110311781: cell surface glycoprotein CD200 receptor 3 isoform X2 [K21668]
Cd200r1 (110311845): cell surface glycoprotein CD200 receptor 1 isoform X1 [K21668]
110311868: cell surface glycoprotein CD200 receptor 2 [K21668]
110311921: cell surface glycoprotein CD200 receptor 5-like [K21668]
Syk (110308005): tyrosine-protein kinase SYK [K05855; EC 2.7.10.2]
Src (110310031): proto-oncogene tyrosine-protein kinase Src isoform X1 [K05704; EC 2.7.10.2]
Hck (110309091): tyrosine-protein kinase HCK isoform X1 [K08893; EC 2.7.10.2]
Map2k4 (110304803): dual specificity mitogen-activated protein kinase kinase 4 isoform X1 [K04430; EC 2.7.12.2]
Map2k7 (110299603): dual specificity mitogen-activated protein kinase kinase 7 isoform X1 [K04431; EC 2.7.12.2]
Plcg2 (110300336): 1-phosphatidylinositol 4,5-bisphosphate phosphodiesterase gamma-2 isoform X1 [K05859; EC 3.1.4.11]
Plcg1 (110290454): 1-phosphatidylinositol 4,5-bisphosphate phosphodiesterase gamma-1 [K01116; EC 3.1.4.11]
Itpr1 (110296867): inositol 1,4,5-trisphosphate receptor type 1 isoform X1 [K04958]
Itpr2 (110295833): inositol 1,4,5-trisphosphate receptor type 2 [K04959]
Itpr3 (110312193): inositol 1,4,5-trisphosphate receptor type 3 [K04960]
110286675: calmodulin-alpha-like [K02183]
Calml3 (110308577): calmodulin-like protein 3 [K02183]
110308601: calmodulin-4 [K02183]
110286582: calmodulin [K02183]
Calm1 (110306434): calmodulin-1 [K02183]
Calml4 (110302040): calmodulin-like protein 4 isoform X2 [K02183]
Calm3 (110297869): calmodulin-3 [K02183]
110294847: calmodulin-like [K02183]
Calm2 (110312637): calmodulin-2 [K02183]
Ppp3cb (110309045): serine/threonine-protein phosphatase 2B catalytic subunit beta isoform isoform X1 [K04348; EC 3.1.3.16]
Ppp3cc (110309273): serine/threonine-protein phosphatase 2B catalytic subunit gamma isoform isoform X1 [K04348; EC 3.1.3.16]
Ppp3ca (110290686): serine/threonine-protein phosphatase 2B catalytic subunit alpha isoform isoform X2 [K04348; EC 3.1.3.16]
Ppp3r1 (110304839): calcineurin subunit B type 1 [K06268]
Ppp3r2 (110293037): calcineurin subunit B type 2 [K06268]
Nfatc1 (110284760): nuclear factor of activated T-cells, cytoplasmic 1 isoform X2 [K04446]
Nfatc2 (110308382): nuclear factor of activated T-cells, cytoplasmic 2 isoform X1 [K17332]
Nfatc3 (110299723): nuclear factor of activated T-cells, cytoplasmic 3 isoform X1 [K17333]
Nfatc4 (110309052): nuclear factor of activated T-cells, cytoplasmic 4 isoform X1 [K17334]
110292340: prostaglandin-endoperoxide synthase 2 [K11987; EC 1.14.99.1]
110288090: prostaglandin-endoperoxide synthase 2 [K11987; EC 1.14.99.1]
110288092: prostaglandin-endoperoxide synthase 2 [K11987; EC 1.14.99.1]
110288093: prostaglandin-endoperoxide synthase 2 [K11987; EC 1.14.99.1]
110294442: C-X-C motif chemokine 3 [K05505]
110294443: growth-regulated alpha protein [K05505]
110295209: C-X-C motif chemokine 2 [K05505]
Rcan1 (110311695): calcipressin-1 isoform X1 [K17901]
Fgf2 (110291557): fibroblast growth factor 2 [K18497]
Vegfa (110284402): vascular endothelial growth factor A isoform X1 [K05448]
Pdgfb (110310626): platelet-derived growth factor subunit B isoform X1 [K17386]
Angpt2 (110300338): angiopoietin-2 [K05466]
Il6st (110307804): interleukin-6 receptor subunit beta [K05060]
Jak2 (110285435): tyrosine-protein kinase JAK2 [K04447; EC 2.7.10.2]
Stat3 (110306201): signal transducer and activator of transcription 3 isoform X1 [K04692]
Gsk3b (110311365): glycogen synthase kinase-3 beta isoform X2 [K03083; EC 2.7.11.26]
Ctnnb1 (110301052): catenin beta-1 [K02105]
Tcf7 (110304948): transcription factor 7 isoform X2 [K02620]
Tcf7l1 (110296038): transcription factor 7-like 1 isoform X2 [K04490]
Tcf7l2 (110285273): transcription factor 7-like 2 isoform X5 [K04491]
Lef1 (110290892): lymphoid enhancer-binding factor 1 isoform X1 [K04492]
Creb1 (110285614): cyclic AMP-responsive element-binding protein 1 isoform X2 [K05870]
Ccnd1 (110298189): G1/S-specific cyclin-D1 isoform X1 [K04503]
Myc (110310583): myc proto-oncogene protein [K04377]

Compounds on the reference map, across all species:
Calcium cation; Diacylglycerol; Phosphatidylethanolamine; D-myo-Inositol 1,4,5-trisphosphate; Phosphatidylinositol-3,4,5-trisphosphate

The pathway described above: Kaposi sarcoma-associated herpesvirus infection - Mus caroli (Ryukyu mouse)
KEGG pathway mcal05167
Class: Human Diseases > Infectious disease: viral

Kaposi sarcoma-associated herpesvirus (KSHV), also known as human herpesvirus 8 (HHV-8), is the most recently identified human tumor virus, and is associated with the pathogenesis of Kaposi's sarcoma (KS), primary effusion lymphoma (PEL), and Multicentric Castleman's disease (MCD). Like all other herpesviruses, KSHV displays two modes of life cycle, latency and lytic replication, which are characterized by the patterns of viral gene expression. Genes expressed in latency (LANA, v-cyclin, v-FLIP, Kaposins A, B and C and viral miRNAs) are mainly thought to facilitate the establishment of life long latency in its host and survival against the host innate, and adaptive immune surveillance mechanisms. Among the viral proteins shown to be expressed during lytic replication are potent signaling molecules such as vGPCR, vIL6, vIRFs, vCCLs, K1 and K15, which have been implicated experimentally in the angiogenic and inflammatory phenotype observed in KS lesions. Several of these latent viral and lytic proteins are known to transform host cells, linking KSHV with the development of severe human malignancies.

Related pathways:
MAPK signaling pathway; NF-kappa B signaling pathway; Cell cycle; p53 signaling pathway; Autophagy - animal; Endocytosis; PI3K-Akt signaling pathway; Apoptosis; Wnt signaling pathway; Complement and coagulation cascades; Toll-like receptor signaling pathway; JAK-STAT signaling pathway; Natural killer cell mediated cytotoxicity; TNF signaling pathway
